Ergothioneine biosynthesis in Micromonospora yangpuensis

Class: Amino-acid biosynthesis. Proteins placed by automatic annotation (unreviewed entries).

Member: glutamate--cysteine ligase (EC 6.3.2.2). Genes: egtA (GA0070617_3235, A0A1C6UQS5)
  L-cysteine + L-glutamate + ATP = gamma-L-glutamyl-L-cysteine + ADP + phosphate + H(+) [RHEA:13285]
Member: L-histidine N(alpha)-methyltransferase (EC 2.1.1.44). Genes: egtD (GA0070617_3232, A0A1C6UQU1)
  L-histidine + 3 S-adenosyl-L-methionine = hercynine + 3 S-adenosyl-L-homocysteine + 3 H(+) [RHEA:38471]
Member: gamma-glutamyl hercynylcysteine S-oxide synthase (EC 1.14.99.50). Genes: egtB (GA0070617_3234, A0A1C6URA2)
  gamma-L-glutamyl-L-cysteine + hercynine + O2 = gamma-L-glutamyl-hercynylcysteine S-oxide + H2O [RHEA:42672]
